Urea degradation in Citrobacter arsenatis

Class: Nitrogen metabolism. Proteins placed by automatic annotation (unreviewed entries).

Sub-pathway: CO(2) and NH(3) from urea (urease route)
Step 1 of 1: urease (EC 3.5.1.5). Genes: ureC (E1B03_22630, A0A4P6WPS2), ureC (E1B03_18765, A0A4P6WQF2), ureA (E1B03_15150, A0A4P6WRP4), ureB (E1B03_22625, A0A4P6WS80), ureA (E1B03_22620, A0A4P6WT04), ureB (E1B03_15145, A0A4P6WUY4), ureC (E1B03_15140, A0A4V1AAA7)
  urea + 2 H2O + H(+) = hydrogencarbonate + 2 NH4(+) [RHEA:20557]
